SLC16A2: predicted functional interactions
Reactome functional interaction network. Organism: Homo sapiens.

SLC16A2 has a predicted functional interaction (classifier score) with SLC16A10 (0.89).